L-methionine biosynthesis via de novo pathway in Streptomyces klenkii

Class: Amino-acid biosynthesis. Proteins placed by automatic annotation (unreviewed entries).

Sub-pathway: L-homoserine from L-aspartate
Step 1 of 3: aspartate kinase (EC 2.7.2.4). Genes: D7231_12190 (A0A3B0BLS0)
  L-aspartate + ATP = 4-phospho-L-aspartate + ADP [RHEA:23776]
Step 2 of 3: aspartate-semialdehyde dehydrogenase (EC 1.2.1.11). Genes: asd (D7231_29500, A0A3B0ATL1), asd (D7231_12195, A0A3B0BQ82)
  L-aspartate 4-semialdehyde + phosphate + NADP(+) = 4-phospho-L-aspartate + NADPH + H(+) [RHEA:24284]
Step 3 of 3: homoserine dehydrogenase (EC 1.1.1.3). Genes: D7231_05230 (A0A3B0BWT9)
  L-homoserine + NAD(+) = L-aspartate 4-semialdehyde + NADH + H(+) [RHEA:15757]
  L-homoserine + NADP(+) = L-aspartate 4-semialdehyde + NADPH + H(+) [RHEA:15761]

Sub-pathway: L-methionine from L-homocysteine (MetE route)
Step 1 of 1: 5-methyltetrahydropteroyltriglutamate--homocysteine S-methyltransferase (EC 2.1.1.14). Genes: metE (D7231_23190, A0A3B0BBZ6)
  5-methyltetrahydropteroyltri-L-glutamate + L-homocysteine = tetrahydropteroyltri-L-glutamate + L-methionine [RHEA:21196]

Sub-pathway: L-methionine from L-homocysteine (MetH route)
Step 1 of 1: methionine synthase (EC 2.1.1.13). Genes: metH (D7231_25135, A0A3B0AY94)
  (6S)-5-methyl-5,6,7,8-tetrahydrofolate + L-homocysteine = (6S)-5,6,7,8-tetrahydrofolate + L-methionine [RHEA:11172]
